Folate Metabolism in Aeromonas schubertii WL1483
Subsystem of EMBL GEMs Aeromonas schubertii WL1483, a genome-scale metabolic model of Aeromonas schubertii WL1483. It holds 11 reactions and 11 genes.
The model file names no subsystems; reactions are grouped by the subsystem or pathway that their identifiers have in BiGG, VMH, KEGG or MetaCyc, so a group may be only a fragment of its pathway.

reaction | equation | compartment | EC | gene rule | PMID
Alkaline phosphatase  Dihydroneopterin | 2-Amino-4-hydroxy-6-(erythro-1,2,3-trihydroxypropyl)dihydropteridine triphosphate + 3 H2O → Dihydroneopterin + 2 H+ + 3 Phosphate | cytosol | 3.1.3.1 | WP_060586657.1 | -
Glycolaldehyde dehydrogenase | Glycolaldehyde + H2O + NAD+ → Glycolate + 2 H+ + NADH | cytosol | 1.2.1.21 | - | -
Aminomethyltransferase | 5-Formyltetrahydrofolate + H+ → H2O + 5,10-Methenyltetrahydrofolate | cytosol | 2.1.2.10 | WP_060584890.1 | -
Methenyltetrahydrofolate cyclohydrolase | H2O + 5,10-Methenyltetrahydrofolate ⇌ 10-Formyltetrahydrofolate + H+ | cytosol | 3.5.4.9 | WP_060585364.1 or WP_060585660.1 | -
Formyltetrahydrofolate deformylase | 10-Formyltetrahydrofolate + H2O → Formate + H+ + 5,6,7,8-Tetrahydrofolate | cytosol | 3.5.1.10 | WP_060585179.1 | -
Formate-tetrahydrofolate ligase | ATP + Formate + 5,6,7,8-Tetrahydrofolate → 10-Formyltetrahydrofolate + ADP + Phosphate | cytosol | 6.3.4.3 | WP_060585660.1 | -
Glycine Cleavage System | Glycine + NAD+ + 5,6,7,8-Tetrahydrofolate → CO2 + 5,10-Methylenetetrahydrofolate + NADH + Ammonium | cytosol | 2.1.2.10 | WP_050666156.1 and WP_050666607.1 and WP_060586798.1 and WP_060586799.1 | -
Methylenetetrahydrofolate dehydrogenase (NADP) | 5,10-Methylenetetrahydrofolate + NADP+ ⇌ 5,10-Methenyltetrahydrofolate + NADPH | cytosol | 1.5.1.5 | WP_060585364.1 or WP_060585660.1 | -
Tetrahydrofolate aminomethyltransferase | H2O + 5,10-Methenyltetrahydrofolate → 5-Formyltetrahydrofolate + H+ | cytosol | 2.1.2.10 | WP_050666073.1 | -
5,10-methylenetetrahydrofolate reductase (NADH) | 2 H+ + 5,10-Methylenetetrahydrofolate + NADH → 5-Methyltetrahydrofolate + NAD+ | cytosol | 1.5.1.20 | WP_060583806.1 | -
5,10-methylenetetrahydrofolate reductase (NADH) | H+ + 5,10-Methylenetetrahydrofolate + NADH → 5-Methyltetrahydrofolate + NAD+ | cytosol | 1.5.1.20 | WP_060583806.1 | -